UDP-N-acetyl-alpha-D-glucosamine biosynthesis in Parazoarcus communis

Class: Nucleotide-sugar biosynthesis. Proteins placed by automatic annotation (unreviewed entries).

Sub-pathway: UDP-N-acetyl-alpha-D-glucosamine from N-acetyl-alpha-D-glucosamine 1-phosphate
Step 1 of 1: UDP-N-acetylglucosamine diphosphorylase (EC 2.7.7.23); glucosamine-1-phosphate N-acetyltransferase (EC 2.3.1.157). Genes: glmU (CEW83_12435, A0A2U8GRU7)
  N-acetyl-alpha-D-glucosamine 1-phosphate + UTP + H(+) = UDP-N-acetyl-alpha-D-glucosamine + diphosphate [RHEA:13509]
  alpha-D-glucosamine 1-phosphate + acetyl-CoA = N-acetyl-alpha-D-glucosamine 1-phosphate + CoA + H(+) [RHEA:13725]
